MapMan bin: Protein biosynthesis > cytosolic ribosome > small subunit (SSU) > SSU processome > NOC4 assembly factor
Species: Arabidopsis thaliana
Database: MapMan bin assignment (Mercator4 X4, Ensembl Plants 39)
Identifier: 17.1.2.2.19
Parent bin: Protein biosynthesis > cytosolic ribosome > small subunit (SSU) > SSU processome

Genes assigned to this bin (1):
- EMB2762 (CCAAT-binding factor)
